Valine, leucine and isoleucine degradation - Oscillibacter valericigenes
KEGG pathway ova00280
Organism: Oscillibacter valericigenes (Prokaryotes > Bacteria > Clostridia > Oscillibacter)
Genes are placed on KEGG's reference pathway by orthology. The organism may not use every step.
Class: Metabolism > Amino acid metabolism

[Reactions]
* L-Leucine <=> 4-Methyl-2-oxopentanoate. L-Leucine + 2-Oxoglutarate <=> 4-Methyl-2-oxopentanoate + L-Glutamate (R01090, EC 2.6.1.42). Catalysed by branched-chain amino acid aminotransferase: ilvE (OBV_38050).
* 4-Methyl-2-oxopentanoate + Thiamin diphosphate => 3-Methyl-1-hydroxybutyl-ThPP. 4-Methyl-2-oxopentanoate + Thiamin diphosphate <=> 3-Methyl-1-hydroxybutyl-ThPP + CO2 (R07601, EC 1.2.4.4). Catalysed by 2-oxoisovalerate dehydrogenase E1 component: OBV_27000.
* 3-Methyl-1-hydroxybutyl-ThPP + Enzyme N6-(lipoyl)lysine <=> [Dihydrolipoyllysine-residue (2-methylpropanoyl)transferase] S-(3-methylbutanoyl)dihydrolipoyllysine + Thiamin diphosphate (R07602, EC 1.2.4.4). Catalysed by 2-oxoisovalerate dehydrogenase E1 component: OBV_27000.
* Enzyme N6-(dihydrolipoyl)lysine => Enzyme N6-(lipoyl)lysine. Enzyme N6-(dihydrolipoyl)lysine + NAD+ <=> Enzyme N6-(lipoyl)lysine + NADH + H+ (R07618, EC 1.8.1.4). Catalysed by dihydrolipoyl dehydrogenase: acoL (OBV_21380), lpd (OBV_26990), lpd (OBV_38920).
* (S)-3-Hydroxy-3-methylglutaryl-CoA => Acetoacetate. (S)-3-Hydroxy-3-methylglutaryl-CoA <=> Acetyl-CoA + Acetoacetate (R01360, EC 4.1.3.4). Catalysed by hydroxymethylglutaryl-CoA lyase: mvaB (OBV_15970).
* 3-Methyl-2-oxobutanoic acid + Thiamin diphosphate => 2-Methyl-1-hydroxypropyl-ThPP. 3-Methyl-2-oxobutanoic acid + Thiamin diphosphate <=> 2-Methyl-1-hydroxypropyl-ThPP + CO2 (R07599, EC 1.2.4.4). Catalysed by 2-oxoisovalerate dehydrogenase E1 component: OBV_27000.
* 2-Methyl-1-hydroxypropyl-ThPP + Enzyme N6-(lipoyl)lysine <=> [Dihydrolipoyllysine-residue (2-methylpropanoyl)transferase] S-(2-methylpropanoyl)dihydrolipoyllysine + Thiamin diphosphate (R07600, EC 1.2.4.4). Catalysed by 2-oxoisovalerate dehydrogenase E1 component: OBV_27000.
* (S)-3-Methyl-2-oxopentanoic acid + Thiamin diphosphate => 2-Methyl-1-hydroxybutyl-ThPP. (S)-3-Methyl-2-oxopentanoic acid + Thiamin diphosphate <=> 2-Methyl-1-hydroxybutyl-ThPP + CO2 (R07603, EC 1.2.4.4). Catalysed by 2-oxoisovalerate dehydrogenase E1 component: OBV_27000.
* Enzyme N6-(lipoyl)lysine + 2-Methyl-1-hydroxybutyl-ThPP => [Dihydrolipoyllysine-residue (2-methylpropanoyl)transferase] S-(2-methylbutanoyl)dihydrolipoyllysine + Thiamin diphosphate. 2-Methyl-1-hydroxybutyl-ThPP + Enzyme N6-(lipoyl)lysine <=> [Dihydrolipoyllysine-residue (2-methylpropanoyl)transferase] S-(2-methylbutanoyl)dihydrolipoyllysine + Thiamin diphosphate (R07604, EC 1.2.4.4). Catalysed by 2-oxoisovalerate dehydrogenase E1 component: OBV_27000.
* (S)-2-Methylbutanoyl-CoA => 2-Methylbut-2-enoyl-CoA. (S)-2-Methylbutanoyl-CoA + Acceptor <=> 2-Methylbut-2-enoyl-CoA + Reduced acceptor (R03172, EC 1.3.8.1). Catalysed by butyryl-CoA dehydrogenase: acdA (OBV_03770), acdA (OBV_16240).
* Acetyl-CoA <=> Acetoacetyl-CoA. 2 Acetyl-CoA <=> CoA + Acetoacetyl-CoA (R00238, EC 2.3.1.9). Catalysed by acetyl-CoA C-acetyltransferase: OBV_02900, OBV_24170, OBV_40710.
* 2-Methylpropanoyl-CoA => 2-Methylprop-2-enoyl-CoA. 2-Methylpropanoyl-CoA + Acceptor <=> 2-Methylprop-2-enoyl-CoA + Reduced acceptor (R02661, EC 1.3.8.1). Catalysed by butyryl-CoA dehydrogenase: acdA.
* L-Valine <=> 3-Methyl-2-oxobutanoic acid. L-Valine + 2-Oxoglutarate <=> 3-Methyl-2-oxobutanoic acid + L-Glutamate (R01214, EC 2.6.1.42). Catalysed by branched-chain amino acid aminotransferase: ilvE.
* L-Isoleucine <=> (S)-3-Methyl-2-oxopentanoic acid. L-Isoleucine + 2-Oxoglutarate <=> (S)-3-Methyl-2-oxopentanoic acid + L-Glutamate (R02199, EC 2.6.1.42). Catalysed by branched-chain amino acid aminotransferase: ilvE.
